Fatty acid biosynthesis in Glutamicibacter mishrai

Class: Lipid metabolism. Proteins placed by automatic annotation (unreviewed entries).

Member: beta-ketoacyl-[acyl-carrier-protein] synthase I (EC 2.3.1.41); beta-ketoacyl-[acyl-carrier-protein] synthase II (EC 2.3.1.179). Genes: fabF (D3791_15655, A0A6H0SLY8)
  a fatty acyl-[ACP] + malonyl-[ACP] + H(+) = a 3-oxoacyl-[ACP] + holo-[ACP] + CO2 [RHEA:22836]
  (9Z)-hexadecenoyl-[ACP] + malonyl-[ACP] + H(+) = 3-oxo-(11Z)-octadecenoyl-[ACP] + holo-[ACP] + CO2 [RHEA:55040]
Other members. Genes: acpP (D3791_15660, A0A6H0SPR5)
